L-phenylalanine biosynthesis in Lysinibacillus composti

Class: Amino-acid biosynthesis. Proteins placed by automatic annotation (unreviewed entries).

Sub-pathway: phenylpyruvate from prephenate
Step 1 of 1: prephenate dehydratase (EC 4.2.1.51). Genes: pheA (EBB45_02515, A0A3N9UVG3)
  prephenate + H(+) = 3-phenylpyruvate + CO2 + H2O [RHEA:21648]
